EMBL GEMs Actinoplanes regularis DSM 43151: Aromatic Compounds Degradation, Toluene Pathway
Organism: Actinoplanes regularis DSM 43151
10 reactions and 6 genes.
The model file names no subsystems; reactions are grouped by the subsystem or pathway that their identifiers have in BiGG, VMH, KEGG or MetaCyc, so a group may be only a fragment of its pathway.

- O2 + Catechol => 2-Hydroxymuconate semialdehyde in the cytosol. Catechol 2 3 dioxygenase (EC 1.13.11.2), encoded by WP_089294529.1.
- H2O + 2-Hydroxymuconate semialdehyde => Formate + 2 H+ + 2-Oxopent-4-enoate in the cytosol. 2 hydroxymuconic semi aldehyde (EC 3.7.1.9), encoded by WP_089297919.1.
- H+ + Nicotinamide adenine dinucleotide - reduced + O2 + M-Xylene => H2O + Nicotinamide adenine dinucleotide + 3-methylbenzyl alcohol in the cytosol. Toluene monooxygenase  pWW0 (EC 1.14.13.-), encoded by WP_089293553.1 and WP_089295144.1.
- Nicotinamide adenine dinucleotide + 3-methylbenzyl alcohol => H+ + Nicotinamide adenine dinucleotide - reduced + 3-Methylbenzaldehyde in the cytosol. Benzyl alcohol dehydrogenase (EC 1.1.1.90), encoded by WP_089298437.1.
- H2O + Nicotinamide adenine dinucleotide + 3-Methylbenzaldehyde => 2 H+ + Nicotinamide adenine dinucleotide - reduced + M-toluate in the cytosol. Benzaldehyde dehydrogenase (EC 1.2.1.28, 1.2.1.3, 1.2.1.7), encoded by WP_089291892.1.
- H+ + Nicotinamide adenine dinucleotide - reduced + O2 + M-toluate => Nicotinamide adenine dinucleotide + 1,2-Dihydroxy-3-methylcyclohexa-3,5-dienecarboxylate in the cytosol. Benzoate 1 2 dioxygenase (EC 1.14.12.-), no gene assigned.
- Nicotinamide adenine dinucleotide + 1,2-Dihydroxy-3-methylcyclohexa-3,5-dienecarboxylate => CO2 + Nicotinamide adenine dinucleotide - reduced + 3-Methylcatechol in the cytosol. 1 2 dihydrodihydroxybenzoate dehydrogenase (EC 1.3.1.-), no gene assigned.
- O2 + 3-Methylcatechol => H+ + 2-Hydroxy-6-keto-2,4-heptadienoate in the cytosol. Catechol 2 3 dioxygenase  m xylene (EC 1.13.11.2), encoded by WP_089294529.1.
- H2O + 2-Hydroxy-6-keto-2,4-heptadienoate => Acetate + H+ + 2-Oxopent-4-enoate in the cytosol. 2 hydroxymuconic semi aldehyde  m xylene (EC 3.7.1.-), encoded by WP_089297919.1.
- H+ + Nicotinamide adenine dinucleotide - reduced + O2 + Toluene => H2O + Nicotinamide adenine dinucleotide + Benzyl alcohol in the cytosol. Toluene monooxygenase  pWW0 (EC 1.14.13, 1.14.13.), encoded by WP_089293553.1 and WP_089295144.1.